# Viral life cycle - HIV-1 - Dickeya chrysanthemi
KEGG pathway dze03250
Organism: Dickeya chrysanthemi (Prokaryotes > Bacteria > Enterobacteria > Dickeya)
Derived from the reference map by orthology, which does not show that the pathway is active here.
Only part of this genome's gene assignments is listed here.
Class: Genetic Information Processing > Information processing in viruses

Genes:
* Dd1591_0268: peptidyl-prolyl cis-trans isomerase cyclophilin type [K03767; EC 5.2.1.8]
